Cytoskeleton organisation > microtubular network > microtubule dynamics > microtubule (MT) plus-end-tracking > MT plus-end-tracking protein (SPR1)
Durio zibethinus, MapMan bin assignment (PLAZA 5.0)

Identifier: 20.1.5.1.3
Parent bin: Cytoskeleton organisation > microtubular network > microtubule dynamics > microtubule (MT) plus-end-tracking

Genes assigned to this bin (7):
Duzib147G0005, Duzib068G0106, Duzib084G0684, Duzib248G1465, Duzib068G0152, Duzib205G1298, Duzib251G0243
